One subsystem of AGORA2 Fusobacterium necrophorum subsp funduliforme Fnf 1007, a genome-scale metabolic model of Fusobacterium necrophorum subsp funduliforme Fnf 1007, version 2.01: 17 reactions and 9 genes.

reaction | equation | compartment | EC | gene rule | PMID
8-amino-7-oxononanoate synthase | L-alanine + H+ + Pimeloyl-CoA <-> 8-Amino-7-oxononanoate + CO2 + CoA | cytosol | 2.3.1.47 | - | -
adenosylmethionine-8-amino-7-oxononanoate transaminase | 8-Amino-7-oxononanoate + S-Adenosyl-L-methionine <-> S-Adenosyl-4-methylthio-2-oxobutanoate + 7,8-Diaminononanoate | cytosol | 2.6.1.62 | 1161424.3.1372.peg | -
dethiobiotin synthase | ATP + CO2 + 7,8-Diaminononanoate -> ADP + Dethiobiotin + 3 H+ + phosphate | cytosol | 6.3.3.3 | 1161424.3.1371.peg | -
Biotin synthase | S-Adenosyl-L-methionine + Dethiobiotin + Sulfur -> Biotin + 5-Deoxyadenosine + H+ + L-methionine | cytosol | 2.8.1.6 | 1161424.3.1370.peg | -
Biotin-amide amidohydrolase | Biotin amide + H2O <-> Biotin + Ammonium | cytosol | - | HMPREF1127_RS09815 | -
biotin-carboxyl-carrier-protein:carbon-dioxide ligase (ADP-forming) | Holocarboxylase (biotin covalent bound to Lys residue of apoC) + ATP + Bicarbonate -> ADP + Carboxybiotin-carboxyl-carrier protein + H+ + phosphate | cytosol | - | unknown gene and HMPREF1127_RS00775 and (HMPREF1127_RS04715 or HMPREF1127_RS00780 or HMPREF1127_RS05955) and unknown gene | -
Biotinidase (Biotin) | Biocytin + H2O -> Biotin + L-lysine | cytosol | 3.5.1.12 | HMPREF1127_RS09815 | -
Malonyl-CoA methyltransferase BioC | S-Adenosyl-L-methionine + Malonyl-CoA -> S-Adenosyl-L-homocysteine + Malonyl-CoA methyl ester | cytosol | 2.1.1.197 | - | -
Malonyl-CoA condensation catalyzed by FabH | H+ + Malonyl-[acyl-carrier protein] + Malonyl-CoA methyl ester -> 3-ketoglutaryl-ACP methyl ester + CO2 + CoA | cytosol | - | - | -
3-ketoacyl-ACP-reductase (FabG) | 3-ketoglutaryl-ACP methyl ester + H+ + NADPH -> 3-hydroxyglutaryl-ACP methyl ester + NADP+ | cytosol | - | - | -
3-hydroxyacyl-ACP-dehydratase (FabZ) | 3-hydroxyglutaryl-ACP methyl ester -> Enoylglutaryl-ACP methyl ester + H2O | cytosol | - | - | -
Enoyl-ACP-reductase (FabI) | Enoylglutaryl-ACP methyl ester + H+ + NADPH -> Glutaryl-ACP methyl ester + NADP+ | cytosol | - | - | -
Glutaryl-ACP condensation catalyzed by FabB or FabF | Glutaryl-ACP methyl ester + H+ + Malonyl-[acyl-carrier protein] -> 3-ketopimeloyl-ACP methyl ester + acyl carrier protein + CO2 | cytosol | - | - | -
3-ketoacyl-ACP-reductase (FabG) | 3-ketopimeloyl-ACP methyl ester + H+ + NADPH -> 3-hydroxypimeloyl-ACP methyl ester + NADP+ | cytosol | - | - | -
3-hydroxyacyl-ACP-dehydratase (FabZ) | 3-hydroxypimeloyl-ACP methyl ester -> Enoylpimeloyl-ACP methyl ester + H2O | cytosol | - | - | -
Enoyl-ACP-reductase (FabI) | Enoylpimeloyl-ACP methyl ester + H+ + NADPH -> NADP+ + Pimeloyl-ACP methyl ester | cytosol | - | - | -
Cleavage of ester from pimeloyl-ACP methyl ester (BioH) | H2O + Pimeloyl-ACP methyl ester -> H+ + methanol + Pimeloyl-ACP | cytosol | 3.1.1.85 | 1161424.3.1380_7.peg | -

Subsystem: Biotin metabolism